# DNA damage response > DNA repair polymerase activities > DNA polymerase zeta heterodimer

Organism: Trochodendron aralioides
Source: MapMan bin assignment (PLAZA 5.0)

DNA damage response > DNA repair polymerase activities > DNA polymerase zeta heterodimer > catalytic subunit REV3 (1):
TAR633G0909

DNA damage response > DNA repair polymerase activities > DNA polymerase zeta heterodimer > processivity subunit REV7 (1):
TAR362G0399

Identifier: 14.2.6
Parent bin: DNA damage response > DNA repair polymerase activities
Child terms with annotated genes: DNA damage response > DNA repair polymerase activities > DNA polymerase zeta heterodimer > catalytic subunit REV3 (1); DNA damage response > DNA repair polymerase activities > DNA polymerase zeta heterodimer > processivity subunit REV7 (1)
